Clusters of the STRING functional association network
Organism: Thalassiosira pseudonana
Each line gives the genes, then the name.

RS30, RL14, RS7, RS4, RS10, RS26, RS8, RS27, RS6, RS25, B8CGJ9_THAPS, B8LCF3_THAPS -> Cytosolic small ribosomal subunit, and KOW (Kyprides, Ouzounis, Woese) motif.
CYN, THAPS_6922, B8BQ09_THAPS, B8BQ59_THAPS, B8BUI3_THAPS, B8BWZ0_THAPS, B8BXB3_THAPS, B8BY10_THAPS, TPP1, B8C1V5_THAPS, B8C3G1_THAPS, B8C5P0_THAPS, B8C9V7_THAPS, B8CAI0_THAPS, B8CAI9_THAPS, B8CCB4_THAPS, B8CCG8_THAPS, B8CCZ8_THAPS, B8CDZ4_THAPS, B8CEM5_THAPS, B8CFQ4_THAPS, B8LD23_THAPS -> Mixed, incl. Peptidase S26, and Regulation of TOR signaling
CYN, B8BQ09_THAPS, B8BQ59_THAPS, B8BUI3_THAPS, B8BWZ0_THAPS, TPP1, B8C1V5_THAPS, B8C3G1_THAPS, B8C5P0_THAPS, B8C9V7_THAPS, B8CCB4_THAPS, B8CCG8_THAPS, B8CCZ8_THAPS, B8CDZ4_THAPS, B8CEM5_THAPS, B8CFQ4_THAPS, B8LD23_THAPS -> Peptidase S26, and Regulation of TOR signaling
B8BQ09_THAPS, B8BQ59_THAPS, B8BUI3_THAPS, B8BWZ0_THAPS, TPP1, B8C5P0_THAPS, B8CCZ8_THAPS, B8CDZ4_THAPS, B8CEM5_THAPS, B8LD23_THAPS -> Regulation of TOR signaling, and Peptidase S26A, signal peptidase I, conserved site
B8BQ09_THAPS, B8BUI3_THAPS, B8CCZ8_THAPS, B8CDZ4_THAPS, B8LD23_THAPS -> Positive regulation of TORC1 signaling, and Seh1-associated complex
CYN, B8C1V5_THAPS, B8C9V7_THAPS, B8CCB4_THAPS, B8CCG8_THAPS -> Signal peptidase complex, and Peptidase S26A, signal peptidase I, serine active site
B8BSR2_THAPS, B8C2E2_THAPS, B8C3H4_THAPS, B8C9C2_THAPS, B8C9K7_THAPS, B8CFX5_THAPS -> Mixed, incl. TatD related DNase, and dGTPase activity
THAPS_35259, THAPS_23415, B8BQ06_THAPS, B8BQN1_THAPS, B8BQN4_THAPS, B8BRS8_THAPS, B8BTQ4_THAPS, B8BV11_THAPS, B8BV52_THAPS, B8BV53_THAPS, B8BYX7_THAPS, B8BYZ7_THAPS, B8BZA3_THAPS, B8C037_THAPS, B8C091_THAPS, B8C0B3_THAPS, B8C137_THAPS, B8C178_THAPS, B8C1Z2_THAPS, B8C2A6_THAPS, B8C2I9_THAPS, B8C2Q5_THAPS, B8C3K9_THAPS, B8C3N1_THAPS, B8C3Q0_THAPS, B8C4D5_THAPS, B8C4H1_THAPS, B8C504_THAPS, B8C6A4_THAPS, B8C6M5_THAPS, TUB4, B8C7L1_THAPS, B8C8J6_THAPS, B8C9H4_THAPS, B8CAF4_THAPS, B8CC32_THAPS, B8CCM8_THAPS, B8CDV4_THAPS, B8CEM7_THAPS, B8CFY8_THAPS, B8LBX6_THAPS, B8LC19_THAPS, B8LCI2_THAPS, B8LE47_THAPS, B8LE93_THAPS, B8LEW7_THAPS, B8LEW8_THAPS -> Pentatricopeptide repeat, and Gamma-tubulin complex
THAPS_35259, THAPS_23415, B8BQ06_THAPS, B8BQN1_THAPS, B8BRS8_THAPS, B8BTQ4_THAPS, B8BV11_THAPS, B8BV52_THAPS, B8BV53_THAPS, B8BYZ7_THAPS, B8BZA3_THAPS, B8C037_THAPS, B8C091_THAPS, B8C0B3_THAPS, B8C137_THAPS, B8C178_THAPS, B8C1Z2_THAPS, B8C2Q5_THAPS, B8C3K9_THAPS, B8C3N1_THAPS, B8C3Q0_THAPS, B8C4D5_THAPS, B8C4H1_THAPS, B8C504_THAPS, B8C6A4_THAPS, TUB4, B8C7L1_THAPS, B8C8J6_THAPS, B8C9H4_THAPS, B8CAF4_THAPS, B8CC32_THAPS, B8CCM8_THAPS, B8CDV4_THAPS, B8CEM7_THAPS, B8CFY8_THAPS, B8LBX6_THAPS, B8LC19_THAPS, B8LCI2_THAPS, B8LE47_THAPS, B8LE93_THAPS, B8LEW7_THAPS, B8LEW8_THAPS -> Pentatricopeptide repeat, and Gamma-tubulin complex
THAPS_35259, THAPS_23415, B8BQ06_THAPS, B8BQN1_THAPS, B8BRS8_THAPS, B8BTQ4_THAPS, B8BV11_THAPS, B8BV52_THAPS, B8BV53_THAPS, B8BZA3_THAPS, B8C037_THAPS, B8C091_THAPS, B8C137_THAPS, B8C1Z2_THAPS, B8C2Q5_THAPS, B8C3N1_THAPS, B8C3Q0_THAPS, B8C4D5_THAPS, B8C4H1_THAPS, B8C504_THAPS, TUB4, B8C8J6_THAPS, B8C9H4_THAPS, B8CC32_THAPS, B8CCM8_THAPS, B8CDV4_THAPS, B8CEM7_THAPS, B8CFY8_THAPS, B8LBX6_THAPS, B8LC19_THAPS, B8LCI2_THAPS, B8LE47_THAPS, B8LE93_THAPS, B8LEW7_THAPS, B8LEW8_THAPS -> Pentatricopeptide repeat, and Gamma-tubulin complex
THAPS_35259, THAPS_23415, B8BQ06_THAPS, B8BQN1_THAPS, B8BRS8_THAPS, B8BTQ4_THAPS, B8BV11_THAPS, B8BV52_THAPS, B8BV53_THAPS, B8BZA3_THAPS, B8C091_THAPS, B8C137_THAPS, B8C1Z2_THAPS, B8C2Q5_THAPS, B8C3N1_THAPS, B8C3Q0_THAPS, B8C4D5_THAPS, B8C4H1_THAPS, B8C504_THAPS, TUB4, B8C8J6_THAPS, B8C9H4_THAPS, B8CCM8_THAPS, B8CDV4_THAPS, B8CEM7_THAPS, B8CFY8_THAPS, B8LC19_THAPS, B8LE47_THAPS, B8LEW7_THAPS, B8LEW8_THAPS -> Pentatricopeptide repeat, and Gamma-tubulin complex
THAPS_35259, THAPS_23415, B8BQ06_THAPS, B8BQN1_THAPS, B8BRS8_THAPS, B8BV52_THAPS, B8BV53_THAPS, B8C091_THAPS, B8C137_THAPS, B8C1Z2_THAPS, B8C2Q5_THAPS, B8C3N1_THAPS, B8C3Q0_THAPS, B8C4D5_THAPS, B8C4H1_THAPS, B8C504_THAPS, TUB4, B8C8J6_THAPS, B8CCM8_THAPS, B8CDV4_THAPS, B8CEM7_THAPS, B8CFY8_THAPS, B8LC19_THAPS, B8LEW7_THAPS, B8LEW8_THAPS -> Pentatricopeptide repeat, and Gamma-tubulin complex
THAPS_23415, B8BQ06_THAPS, B8BQN1_THAPS, B8BRS8_THAPS, B8BV52_THAPS, B8BV53_THAPS, B8C137_THAPS, B8C1Z2_THAPS, B8C3N1_THAPS, B8C3Q0_THAPS, B8C4D5_THAPS, B8C4H1_THAPS, B8C504_THAPS, TUB4, B8C8J6_THAPS, B8CDV4_THAPS, B8CEM7_THAPS, B8CFY8_THAPS, B8LC19_THAPS, B8LEW7_THAPS -> Pentatricopeptide repeat, and Gamma-tubulin complex
THAPS_23415, B8BQ06_THAPS, B8BQN1_THAPS, B8BV52_THAPS, B8BV53_THAPS, B8C137_THAPS, B8C3N1_THAPS, B8C3Q0_THAPS, B8C4D5_THAPS, B8C4H1_THAPS, TUB4, B8C8J6_THAPS, B8CDV4_THAPS, B8CFY8_THAPS, B8LEW7_THAPS -> Pentatricopeptide repeat, and Gamma-tubulin complex
THAPS_23415, B8BQ06_THAPS, B8BV52_THAPS, B8C3N1_THAPS, B8C3Q0_THAPS, B8C4D5_THAPS, TUB4, B8C8J6_THAPS, B8CFY8_THAPS, B8LEW7_THAPS -> Mixed, incl. Gamma-tubulin complex, and PPR repeat
B8BQ06_THAPS, B8C3N1_THAPS, B8C4D5_THAPS, TUB4, B8CFY8_THAPS -> Gamma-tubulin complex, and Gamma-tubulin complex component protein
THAPS_269937, THAPS_16743, THAPS_16675, THAPS_263310, B8BQ57_THAPS, B8BQB6_THAPS, B8BRW9_THAPS, B8BSF0_THAPS, B8BV22_THAPS, GGTA1, B8BWS0_THAPS, B8BYF3_THAPS, B8BYU3_THAPS, B8C046_THAPS, B8C0K1_THAPS, B8C1X3_THAPS, B8C2D8_THAPS, B8C2K9_THAPS, B8C2N7_THAPS, B8C2U4_THAPS, B8C3C5_THAPS, B8C3L2_THAPS, B8C585_THAPS, B8C5L7_THAPS, B8C622_THAPS, B8C6U2_THAPS, B8C6Y7_THAPS, B8C780_THAPS, B8C782_THAPS, B8C7H8_THAPS, B8C8S3_THAPS, B8C9H7_THAPS, B8C9T6_THAPS, B8CA25_THAPS, B8CB69_THAPS, LTA4, B8CCW8_THAPS, B8CDM0_THAPS, B8CE50_THAPS, B8CFL9_THAPS, B8LBH8_THAPS, B8LBM3_THAPS, B8LBW5_THAPS, B8LC05_THAPS, B8LCF9_THAPS, B8LDD8_THAPS, B8LDH3_THAPS, B8LDI3_THAPS, B8LDN7_THAPS -> Mixed, incl. Metalloprotease, and Peptidase S9, prolyl oligopeptidase, catalytic domain
THAPS_269937, THAPS_16675, THAPS_263310, B8BQ57_THAPS, B8BQB6_THAPS, B8BRW9_THAPS, B8BYF3_THAPS, B8BYU3_THAPS, B8C0K1_THAPS, B8C1X3_THAPS, B8C2D8_THAPS, B8C2K9_THAPS, B8C2N7_THAPS, B8C2U4_THAPS, B8C3C5_THAPS, B8C3L2_THAPS, B8C585_THAPS, B8C5L7_THAPS, B8C622_THAPS, B8C6U2_THAPS, B8C6Y7_THAPS, B8C780_THAPS, B8C782_THAPS, B8C9H7_THAPS, B8C9T6_THAPS, B8CA25_THAPS, LTA4, B8CCW8_THAPS, B8CDM0_THAPS, B8CE50_THAPS, B8CFL9_THAPS, B8LBM3_THAPS, B8LBW5_THAPS, B8LC05_THAPS, B8LCF9_THAPS, B8LDI3_THAPS, B8LDN7_THAPS -> Mixed, incl. Peptidase S9, prolyl oligopeptidase, catalytic domain, and Metalloprotease
THAPS_269937, B8BQ57_THAPS, B8BRW9_THAPS, B8BYF3_THAPS, B8C1X3_THAPS, B8C2D8_THAPS, B8C2K9_THAPS, B8C2N7_THAPS, B8C3L2_THAPS, B8C585_THAPS, B8C5L7_THAPS, B8C6U2_THAPS, B8C6Y7_THAPS, B8C782_THAPS, B8C9H7_THAPS, B8C9T6_THAPS, B8CA25_THAPS, LTA4, B8CCW8_THAPS, B8CDM0_THAPS, B8CE50_THAPS, B8CFL9_THAPS, B8LBM3_THAPS, B8LBW5_THAPS, B8LC05_THAPS, B8LCF9_THAPS, B8LDI3_THAPS, B8LDN7_THAPS -> Mixed, incl. Peptidase S9, prolyl oligopeptidase, catalytic domain, and Metalloprotease
THAPS_269937, B8BQ57_THAPS, B8C2D8_THAPS, B8C2K9_THAPS, B8C2N7_THAPS, B8C3L2_THAPS, B8C5L7_THAPS, B8C6U2_THAPS, B8C6Y7_THAPS, B8C9H7_THAPS, B8C9T6_THAPS, LTA4, B8CE50_THAPS, B8CFL9_THAPS, B8LBM3_THAPS, B8LBW5_THAPS, B8LCF9_THAPS, B8LDI3_THAPS, B8LDN7_THAPS -> Mixed, incl. Peptidase S9, prolyl oligopeptidase, catalytic domain, and Neurolysin/Thimet oligopeptidase, domain 2
THAPS_269937, B8BQ57_THAPS, B8C2N7_THAPS, B8C3L2_THAPS, B8C9H7_THAPS, LTA4, B8CE50_THAPS, B8CFL9_THAPS, B8LBM3_THAPS, B8LBW5_THAPS, B8LCF9_THAPS, B8LDI3_THAPS, B8LDN7_THAPS -> Neurolysin/Thimet oligopeptidase, domain 2, and Aminopeptidase activity
B8C3L2_THAPS, B8C9H7_THAPS, B8LBM3_THAPS, B8LBW5_THAPS, B8LDI3_THAPS -> Creatinase/Aminopeptidase P/Spt16, N-terminal, and Peptidase M16C associated
THAPS_269937, B8BQ57_THAPS, LTA4, B8LCF9_THAPS, B8LDN7_THAPS -> Peptidase family M1 domain, and Peptidase S9A, N-terminal domain
B8C2D8_THAPS, B8C2K9_THAPS, B8C5L7_THAPS, B8C6U2_THAPS, B8C6Y7_THAPS, B8C9T6_THAPS -> Dipeptidyl-peptidase activity, and Peptidase S9A, prolyl oligopeptidase
B8BYF3_THAPS, B8C1X3_THAPS, B8C782_THAPS, B8CA25_THAPS, B8CCW8_THAPS, B8CDM0_THAPS -> Peptidase M16, middle/third domain, and Ubiquitin carboxyl-terminal hydrolase
THAPS_263310, B8BYU3_THAPS, B8C0K1_THAPS, B8C2U4_THAPS, B8C3C5_THAPS -> Peptidase M18, and HI0933-like protein
THAPS_16743, B8BSF0_THAPS, B8BV22_THAPS, GGTA1, B8C046_THAPS, B8C7H8_THAPS, B8C8S3_THAPS, B8CB69_THAPS, B8LBH8_THAPS, B8LDD8_THAPS, B8LDH3_THAPS -> Peptidase M48, and RAS processing
GGTA1, B8C046_THAPS, B8C7H8_THAPS, B8C8S3_THAPS, B8LDH3_THAPS -> Protein farnesyltransferase complex, and CAAX-box protein maturation
THAPS_23394, THAPS_6949, THAPS_6950, THAPS_263072, B8BSA9_THAPS, B8BV09_THAPS, B8BVJ8_THAPS, B8BWK7_THAPS, B8BXU8_THAPS, B8BYW5_THAPS, B8BZ30_THAPS, B8CBF0_THAPS, B8CBF3_THAPS, B8CGC5_THAPS, B8LCV3_THAPS -> tRNA 3-end processing, and Tail specific protease
B8BSA9_THAPS, B8BV09_THAPS, B8BWK7_THAPS, B8CBF3_THAPS, B8CGC5_THAPS -> tRNA 3-trailer cleavage, endonucleolytic
THAPS_6949, THAPS_6950, B8BVJ8_THAPS, B8BXU8_THAPS, B8LCV3_THAPS -> Tail specific protease, and Metallocarboxypeptidase activity
THAPS_38164, THAPS_269210, THAPS_6819, THAPS_263200, THAPS_263246, THAPS_6716, B8BPY3_THAPS, B8BQ05_THAPS, B8BQG6_THAPS, B8BQV7_THAPS, B8BQX1_THAPS, B8BR26_THAPS, B8BRL7_THAPS, PDT1, B8BS68_THAPS, THAPSDRAFT_928, B8BT26_THAPS, B8BTF3_THAPS, B8BTF4_THAPS, B8BTI2_THAPS, DGT, B8BUU2_THAPS, B8BVB2_THAPS, B8BW65_THAPS, B8BXZ1_THAPS, B8BXZ5_THAPS, B8BY84_THAPS, B8BZ23_THAPS, B8BZ24_THAPS, B8C022_THAPS, B8C152_THAPS, B8C1G2_THAPS, DGK, B8C4I2_THAPS, B8C566_THAPS, B8C5Y1_THAPS, B8C6M7_THAPS, B8C7D9_THAPS, B8C7G8_THAPS, B8C7T8_THAPS, B8C896_THAPS, B8C988_THAPS, B8C9B0_THAPS, LAT1_1, B8C9T8_THAPS, B8C9X5_THAPS, B8CBG1_THAPS, B8CBL8_THAPS, B8CBR4_THAPS, B8CBS5_THAPS, B8CCJ4_THAPS, B8CE46_THAPS, B8CEH9_THAPS, B8CEL8_THAPS, B8CET0_THAPS, B8CEZ9_THAPS, B8CG70_THAPS, B8CGB9_THAPS -> Glycerophospholipid metabolism, and O-acyltransferase activity
THAPS_38164, THAPS_6819, THAPS_263200, THAPS_263246, THAPS_6716, B8BPY3_THAPS, B8BQ05_THAPS, B8BQG6_THAPS, B8BQV7_THAPS, B8BRL7_THAPS, PDT1, B8BS68_THAPS, B8BT26_THAPS, B8BTF4_THAPS, B8BTI2_THAPS, DGT, B8BUU2_THAPS, B8BVB2_THAPS, B8BW65_THAPS, B8BXZ1_THAPS, B8BXZ5_THAPS, B8BY84_THAPS, B8BZ23_THAPS, B8BZ24_THAPS, B8C022_THAPS, B8C152_THAPS, DGK, B8C4I2_THAPS, B8C566_THAPS, B8C5Y1_THAPS, B8C6M7_THAPS, B8C7D9_THAPS, B8C7G8_THAPS, B8C7T8_THAPS, B8C988_THAPS, B8C9B0_THAPS, LAT1_1, B8C9T8_THAPS, B8CBG1_THAPS, B8CBL8_THAPS, B8CBR4_THAPS, B8CCJ4_THAPS, B8CE46_THAPS, B8CEH9_THAPS, B8CET0_THAPS, B8CEZ9_THAPS, B8CG70_THAPS, B8CGB9_THAPS -> Glycerophospholipid metabolism, and Glycerolipid metabolism
THAPS_263200, THAPS_263246, B8BQ05_THAPS, B8BQG6_THAPS, B8BRL7_THAPS, PDT1, B8BT26_THAPS, B8BTF4_THAPS, B8BTI2_THAPS, DGT, B8BUU2_THAPS, B8BW65_THAPS, B8BXZ1_THAPS, B8BXZ5_THAPS, B8BZ23_THAPS, B8BZ24_THAPS, B8C022_THAPS, DGK, B8C6M7_THAPS, B8C7G8_THAPS, B8C7T8_THAPS, B8C988_THAPS, LAT1_1, B8C9T8_THAPS, B8CBG1_THAPS, B8CCJ4_THAPS, B8CE46_THAPS, B8CEH9_THAPS, B8CGB9_THAPS -> Glycerolipid metabolism, and Alditol phosphate metabolic process
THAPS_263200, THAPS_263246, B8BQ05_THAPS, PDT1, B8BTF4_THAPS, B8BTI2_THAPS, DGT, DGK, B8C988_THAPS, B8CBG1_THAPS, B8CE46_THAPS, B8CGB9_THAPS -> Glycerolipid metabolism
THAPS_263200, PDT1, B8BTF4_THAPS, DGT, B8CBG1_THAPS, B8CE46_THAPS, B8CGB9_THAPS -> Glycerolipid metabolism
B8BQG6_THAPS, B8BT26_THAPS, B8BW65_THAPS, B8BXZ1_THAPS, B8BXZ5_THAPS, B8BZ23_THAPS, B8BZ24_THAPS, B8C022_THAPS, B8C6M7_THAPS, B8C9T8_THAPS, B8CEH9_THAPS -> Alditol phosphate metabolic process, and Phospholipid/glycerol acyltransferase
B8BQG6_THAPS, B8BT26_THAPS, B8BW65_THAPS, B8BXZ1_THAPS, B8C6M7_THAPS, B8C9T8_THAPS -> Alditol phosphate metabolic process, and Phospholipid/glycerol acyltransferase
THAPS_38164, THAPS_6819, THAPS_6716, B8BPY3_THAPS, B8BQV7_THAPS, B8BS68_THAPS, B8BVB2_THAPS, B8BY84_THAPS, B8C152_THAPS, B8C4I2_THAPS, B8C566_THAPS, B8C5Y1_THAPS, B8C7D9_THAPS, B8C9B0_THAPS, B8CBL8_THAPS, B8CBR4_THAPS, B8CET0_THAPS, B8CEZ9_THAPS, B8CG70_THAPS -> Glycerophospholipid metabolism, and Cytidylyltransferase activity
THAPS_38164, B8BPY3_THAPS, B8BQV7_THAPS, B8C152_THAPS, B8C566_THAPS, B8C7D9_THAPS, B8CBR4_THAPS, B8CEZ9_THAPS -> Phosphatidylglycerol metabolic process, and Phosphatidate cytidylyltransferase, eukaryota
